Organism: Acetobacter pasteurianus. Proteins placed by automatic annotation (unreviewed entries).

Sub-pathway: sirohydrochlorin from precorrin-2
Step 1 of 1: precorrin-2 dehydrogenase (EC 1.3.1.76). Genes: cysG (APE01nite_23510, A0A4Y3TXQ8)
  precorrin-2 + NAD(+) = sirohydrochlorin + NADH + 2 H(+) [RHEA:15613]

Pathway: siroheme biosynthesis (porphyrin-containing compound metabolism) in Acetobacter pasteurianus.
